Organism: Agelaius phoeniceus. Proteins placed by automatic annotation (unreviewed entries).

Member: N-acylneuraminate cytidylyltransferase (EC 2.7.7.43). Genes: Cmas (AGEPHO_R10834, A0A7K7JX88)
  an N-acylneuraminate + CTP = a CMP-N-acyl-beta-neuraminate + diphosphate [RHEA:11344]

Pathway: N-acetylneuraminate metabolism (amino-sugar metabolism) in Agelaius phoeniceus.
